A KEGG organism pathway
Organism: Mycobacterium lentiflavum (Prokaryotes > Bacteria > Actinomycetota > Mycobacterium)
Projected from a reference pathway through KEGG orthologs, so not all of it need apply to this organism.

Reaction sequence 1 (genes listed for only part of it):
1) Chorismate <=> Isochorismate (R01717, EC 5.4.4.2). Catalysed by isochorismate synthase: MJO58_06590.
2) Isochorismate => 2-Succinyl-5-enolpyruvyl-6-hydroxy-3-cyclohexene-1-carboxylate. Isochorismate + 2-Oxoglutarate <=> 2-Succinyl-5-enolpyruvyl-6-hydroxy-3-cyclohexene-1-carboxylate + CO2 (R08165, EC 2.2.1.9). Catalysed by 2-succinyl-5-enolpyruvyl-6-hydroxy-3-cyclohexene-1-carboxylate synthase: menD (MJO58_04195).
3) 2-Succinyl-5-enolpyruvyl-6-hydroxy-3-cyclohexene-1-carboxylate => (1R,6R)-6-Hydroxy-2-succinylcyclohexa-2,4-diene-1-carboxylate. Reaction R08166. No gene is listed for this step.
4) (1R,6R)-6-Hydroxy-2-succinylcyclohexa-2,4-diene-1-carboxylate => 2-Succinylbenzoate. 2-Succinylbenzoate + H2O <=> (1R,6R)-6-Hydroxy-2-succinylcyclohexa-2,4-diene-1-carboxylate (R04031, EC 4.2.1.113). Catalysed by o-succinylbenzoate synthase: MJO58_04185.
5) 2-Succinylbenzoate => 2-Succinylbenzoyl-CoA. ATP + 2-Succinylbenzoate + CoA <=> AMP + Diphosphate + 2-Succinylbenzoyl-CoA (R04030, EC 6.2.1.26). Catalysed by o-succinylbenzoate---CoA ligase: menE (MJO58_04120).
6) 2-Succinylbenzoyl-CoA <=> 1,4-Dihydroxy-2-naphthoyl-CoA. 2-Succinylbenzoyl-CoA <=> 1,4-Dihydroxy-2-naphthoyl-CoA + H2O (R07263, EC 4.1.3.36). Catalysed by naphthoate synthase: MJO58_04155.
7) 1,4-Dihydroxy-2-naphthoyl-CoA => 1,4-Dihydroxy-2-naphthoate. 1,4-Dihydroxy-2-naphthoyl-CoA + H2O <=> 1,4-Dihydroxy-2-naphthoate + CoA (R07262, EC 3.1.2.28). Catalysed by 1,4-dihydroxy-2-naphthoyl-CoA hydrolase: MJO58_13810.
8) 1,4-Dihydroxy-2-naphthoate + all-trans-Polyprenyl diphosphate => Demethylmenaquinol. all-trans-Polyprenyl diphosphate + 1,4-Dihydroxy-2-naphthoate <=> Demethylmenaquinol + Diphosphate + CO2 (R10757, EC 2.5.1.74). Catalysed by 1,4-dihydroxy-2-naphthoate polyprenyltransferase: MJO58_04050.
9) Demethylmenaquinol => Menaquinol. Demethylmenaquinol + S-Adenosyl-L-methionine <=> Menaquinol + S-Adenosyl-L-homocysteine (R09736, EC 2.1.1.163). Catalysed by demethylmenaquinone methyltransferase / 2-methoxy-6-polyprenyl-1,4-benzoquinol methylase: MJO58_04210.

Further reactions:
* 2-Methoxy-6-all-trans-polyprenyl-1,4-benzoquinol => 5-Methoxy-2-methyl-3-(all-trans-polyprenyl)benzene-1,4-diol. S-Adenosyl-L-methionine + 2-Methoxy-6-all-trans-polyprenyl-1,4-benzoquinol <=> S-Adenosyl-L-homocysteine + 5-Methoxy-2-methyl-3-(all-trans-polyprenyl)benzene-1,4-diol (R09737, EC 2.1.1.201). Catalysed by demethylmenaquinone methyltransferase / 2-methoxy-6-polyprenyl-1,4-benzoquinol methylase: MJO58_04210.
* Phylloquinone => Phylloquinol. Phylloquinone + NADH + H+ <=> Phylloquinol + NAD+ (R03816, EC 1.6.5.2). Catalysed by NAD(P)H dehydrogenase (quinone): wrbA (MJO58_08535).
* Menaquinone => Menaquinol. Menaquinone + H+ + NADH <=> Menaquinol + NAD+ (R02964, EC 1.6.5.2). Catalysed by NAD(P)H dehydrogenase (quinone): wrbA.
* 2-Polyprenyl-6-methoxy-1,4-benzoquinone + S-Adenosyl-L-methionine <=> 2-Polyprenyl-3-methyl-6-methoxy-1,4-benzoquinone + S-Adenosyl-L-homocysteine (R08774). Catalysed by demethylmenaquinone methyltransferase / 2-methoxy-6-polyprenyl-1,4-benzoquinol methylase: MJO58_04210.

Compounds on the reference map, across all species:
L-Tyrosine; 4-Hydroxybenzoate; p-Coumaroyl-CoA; Chorismate; Geranyl diphosphate; Geranylgeranyl diphosphate; Ubiquinol; trans-Cinnamate; Homogentisate; 4-Coumarate; Menaquinone; Isochorismate; 3-(4-Hydroxyphenyl)pyruvate; Phylloquinone; alpha-Tocopherol; gamma-Tocopherol; 2-Succinylbenzoate; 4-Hydroxybenzoyl-CoA; 2-Succinylbenzoyl-CoA; Phylloquinol; 1,4-Dihydroxy-2-naphthoate; (R)-3-(4-Hydroxyphenyl)lactate; 4-(beta-D-Glucosyloxy)benzoate; all-trans-Nonaprenyl diphosphate; Phytyl diphosphate; 2-Polyprenylphenol; (1R,6R)-6-Hydroxy-2-succinylcyclohexa-2,4-diene-1-carboxylate; Menaquinol; all-trans-Polyprenyl diphosphate; 4-Hydroxy-3-polyprenylbenzoate; Vitamin K1 epoxide; Spirodilactone; Geranylhydroquinone; 2-Phytyl-1,4-naphthoquinone; delta-Tocopherol; beta-Tocopherol; alpha-Tocotrienol; beta-Tocotrienol; gamma-Tocotrienol; delta-Tocotrienol; 1,4-Dihydroxy-2-naphthoyl-CoA; 2-Methyl-6-phytylquinol; 2,3-Dimethyl-5-phytylquinol; 2-Succinyl-5-enolpyruvyl-6-hydroxy-3-cyclohexene-1-carboxylate; Plastoquinol-9; Futalosine; Dehypoxanthine futalosine; Cyclic dehypoxanthine futalosine; 1,4-Dihydroxy-6-naphthoate; Shikonin; 2-Polyprenyl-6-hydroxyphenol; 2-Polyprenyl-6-methoxyphenol; 3,4-Dihydroxy-5-polyprenylbenzoate; 3-Methoxy-4-hydroxy-5-polyprenylbenzoate; 2-Methyl-6-solanyl-1,4-benzoquinol; Geranyl-hydroxybenzoate; 3''-Hydroxy-geranylhydroquinone; Deoxyshikonin; Dihydroechinofuran; Dihydroshikonofuran; Demethylmenaquinol; 2-Methoxy-6-all-trans-polyprenyl-1,4-benzoquinol; 5-Methoxy-2-methyl-3-(all-trans-polyprenyl)benzene-1,4-diol; 2,3-Epoxymenaquinone; 6-Geranylgeranyl-2-methylbenzene-1,4-diol; 6-Geranylgeranyl-2,3-dimethylbenzene-1,4-diol; 3-[(1-Carboxyvinyl)oxy]benzoate; 6-Amino-6-deoxyfutalosine; Demethylphylloquinol; 3-Demethylubiquinol; 2-Carboxy-1,4-naphthoquinone

This pathway is Ubiquinone and other terpenoid-quinone biosynthesis - Mycobacterium lentiflavum.
KEGG pathway mlw00130
Class: Metabolism > Metabolism of cofactors and vitamins

Ubiquinone (UQ), also called coenzyme Q, and plastoquinone (PQ) are electron carriers in oxidative phosphorylation and photosynthesis, respectively. The quinoid nucleus of ubiquinone is derived from the shikimate pathway; 4-hydroxybenzoate is directly formed from chorismate in bacteria, while it can be formed from either chorismate or tyrosine in yeast. The following biosynthesis of terpenoid moiety involves reactions of prenylation, decarboxylation, and three hydroxylations alternating with three methylations. The order of these reactions are somewhat different between bacteria and yeast. Phylloquinone (vitamin K1), menaquinone (vitamin K2), and tocopherol (vitamin E) are fat-soluble vitamins. Phylloquinone is a compound present in all photosynthetic plants serving as a cofactor for photosystem I-mediated electron transport. Menaquinone is an obligatory component of the electron-transfer pathway in bacteria.

Related pathways:
* Oxidative phosphorylation; Phenylalanine, tyrosine and tryptophan biosynthesis; Terpenoid backbone biosynthesis
